Organism: Oryzias javanicus. Proteins placed by automatic annotation (unreviewed entries).

Member: succinate-semialdehyde dehydrogenase (NAD(+)) (EC 1.2.1.24); succinate-semialdehyde dehydrogenase [NAD(P)(+)] (EC 1.2.1.16). Genes: OJAV_G00164180 (A0A437CLG6)
  succinate semialdehyde + NAD(+) + H2O = succinate + NADH + 2 H(+) [RHEA:13217]

Pathway: 4-aminobutanoate degradation (amino-acid degradation) in Oryzias javanicus.
